C5-Branched dibasic acid metabolism - Streptomyces phaeoluteigriseus
KEGG pathway sphw00660
Organism: Streptomyces phaeoluteigriseus (Prokaryotes > Bacteria > Actinomycetota > Streptomyces)
Genes are placed on KEGG's reference pathway by orthology. The organism may not use every step.
Class: Metabolism > Carbohydrate metabolism

Isoleucine biosynthesis, pyruvate => 2-oxobutanoate (module M00535, partly present)
1) Pyruvate => (R)-2-Methylmalate. Reaction R07399. No gene is listed for this step.
2) (R)-2-Methylmalate <=> 2-Methylmaleate. (R)-2-Methylmalate <=> 2-Methylmaleate + H2O (R03896, EC 4.2.1.35). Catalysed by 3-isopropylmalate/(R)-2-methylmalate dehydratase large subunit: leuC (NFX46_07690); 3-isopropylmalate/(R)-2-methylmalate dehydratase small subunit: leuD (NFX46_07695).
3) 2-Methylmaleate <=> D-erythro-3-Methylmalate. 2-Methylmaleate + H2O <=> D-erythro-3-Methylmalate (R03898, EC 4.2.1.35). Catalysed by 3-isopropylmalate/(R)-2-methylmalate dehydratase large subunit: leuC; 3-isopropylmalate/(R)-2-methylmalate dehydratase small subunit: leuD.
4) D-erythro-3-Methylmalate <=> 2-Oxobutanoate. 2-Oxobutanoate + CO2 + NADH + H+ <=> D-erythro-3-Methylmalate + NAD+ (R00994, EC 1.1.1.85). Catalysed by 3-isopropylmalate dehydrogenase: NFX46_07520.

Further reactions
* Pyruvate => Parapyruvate. Parapyruvate <=> 2 Pyruvate (R00008, EC 4.1.3.17). Catalysed by 4-hydroxy-4-methyl-2-oxoglutarate aldolase: NFX46_13010.
* Pyruvate => (S)-2-Acetolactate. (S)-2-Acetolactate + CO2 <=> 2 Pyruvate (R00226, EC 2.2.1.6). Catalysed by acetolactate synthase I/II/III large subunit: NFX46_34775, NFX46_07450; acetolactate synthase I/III small subunit: ilvN (NFX46_07455).
* Itaconate <=> Itaconyl-CoA. ATP + Itaconate + CoA <=> ADP + Orthophosphate + Itaconyl-CoA (R02404, EC 6.2.1.5). Catalysed by succinyl-CoA synthetase alpha subunit: sucD (NFX46_11625), sucD (NFX46_04340); succinyl-CoA synthetase beta subunit: sucC (NFX46_11620), sucC (NFX46_04335).
* Itaconyl-CoA <=> Itaconate. Succinyl-CoA + Itaconate <=> Succinate + Itaconyl-CoA (R02407, EC 2.8.3.-). Catalysed by itaconate CoA-transferase: NFX46_29170.
* (S)-2-Methylmalate <=> (3S)-Citramalyl-CoA. Succinyl-CoA + (S)-2-Methylmalate <=> Succinate + (3S)-Citramalyl-CoA (R03154, EC 2.8.3.22). Catalysed by itaconate CoA-transferase: NFX46_29170.
